Fatty acid biosynthesis in Pseudomonas tritici

Class: Lipid metabolism. Proteins placed by automatic annotation (unreviewed entries).

Member: enoyl-[acyl-carrier-protein] reductase (NADH) (EC 1.3.1.9); trans-2-enoyl-CoA reductase (NAD(+)) (EC 1.3.1.44). Genes: fabV (HU722_0009070, A0A8H9YRR4)
  a 2,3-saturated acyl-[ACP] + NAD(+) = a (2E)-enoyl-[ACP] + NADH + H(+) [RHEA:10240]
  a 2,3-saturated acyl-CoA + NAD(+) = a (2E)-enoyl-CoA + NADH + H(+) [RHEA:18177]
Member: 3-hydroxyacyl-[acyl-carrier-protein] dehydratase (EC 4.2.1.59); trans-2-decenoyl-[acyl-carrier-protein] isomerase (EC 5.3.3.14). Genes: fabA (HU722_0010035, A0A8H9YRD8)
  a (3R)-hydroxyacyl-[ACP] = a (2E)-enoyl-[ACP] + H2O [RHEA:13097]
  (3R)-hydroxydecanoyl-[ACP] = (2E)-decenoyl-[ACP] + H2O [RHEA:41860]
  (2E)-decenoyl-[ACP] = (3Z)-decenoyl-[ACP] [RHEA:23568]
Member: 3-oxoacyl-[acyl-carrier-protein] reductase (EC 1.1.1.100). Genes: fabG (HU722_0022450, A0A8H9YJC7)
  a (3R)-hydroxyacyl-[ACP] + NADP(+) = a 3-oxoacyl-[ACP] + NADPH + H(+) [RHEA:17397]
Member: beta-ketoacyl-[acyl-carrier-protein] synthase I (EC 2.3.1.41). Genes: fabB (HU722_0010030, A0A8H9YRM8)
  a fatty acyl-[ACP] + malonyl-[ACP] + H(+) = a 3-oxoacyl-[ACP] + holo-[ACP] + CO2 [RHEA:22836]
  (3Z)-decenoyl-[ACP] + malonyl-[ACP] + H(+) = 3-oxo-(5Z)-dodecenoyl-[ACP] + holo-[ACP] + CO2 [RHEA:54940]
Member: beta-ketoacyl-[acyl-carrier-protein] synthase I (EC 2.3.1.41); beta-ketoacyl-[acyl-carrier-protein] synthase II (EC 2.3.1.179). Genes: fabF (HU722_0022440, A0A8I0CUJ5), fabF (HU722_0014530, A0A8I0D0V0)
  a fatty acyl-[ACP] + malonyl-[ACP] + H(+) = a 3-oxoacyl-[ACP] + holo-[ACP] + CO2 [RHEA:22836]
  (9Z)-hexadecenoyl-[ACP] + malonyl-[ACP] + H(+) = 3-oxo-(11Z)-octadecenoyl-[ACP] + holo-[ACP] + CO2 [RHEA:55040]
Other members. Genes: HU722_0003020 (A0A8F4WZI4), accB (HU722_0003995, A0A8H9YMU6), acpP (HU722_0022445, A0A8I0CUV1), HU722_0003035 (A0A8I0CVJ8)
